A KEGG organism pathway
Organism: Hafnia alvei (Prokaryotes > Bacteria > Enterobacteria > Hafnia)
Derived from the reference map by orthology, which does not show that the pathway is active here.
Only part of this genome's gene assignments is listed here.

## Reactions
  Quinolinate => Nicotinate D-ribonucleotide. Nicotinate D-ribonucleotide + Diphosphate + CO2 <=> Quinolinate + 5-Phospho-alpha-D-ribose 1-diphosphate (R03348, EC 2.4.2.19). Catalysed by nicotinate-nucleotide pyrophosphorylase (carboxylating): AT03_18105.
  Deamino-NAD+ => NAD+. ATP + Deamino-NAD+ + L-Glutamine + H2O <=> AMP + Diphosphate + NAD+ + L-Glutamate (R00257, EC 6.3.5.1). Catalysed by NAD+ synthase (glutamine-hydrolysing): AT03_17265.
  Succinate semialdehyde => Succinate. Succinate semialdehyde + NAD+ + H2O <=> Succinate + NADH + H+ (R00713, EC 1.2.1.16). Catalysed by succinate-semialdehyde dehydrogenase / glutarate-semialdehyde dehydrogenase: AT03_06170, gabD (AT03_16935), gabD (AT03_18550), gabD (AT03_19060).
  Succinate semialdehyde => Succinate. Succinate semialdehyde + NADP+ + H2O <=> Succinate + NADPH + H+ (R00714, EC 1.2.1.16, 1.2.1.79). Catalysed by succinate-semialdehyde dehydrogenase / glutarate-semialdehyde dehydrogenase: AT03_06170, gabD.
  Nicotinate D-ribonucleotide => Nicotinate D-ribonucleoside. Nicotinate D-ribonucleotide + H2O <=> Nicotinate D-ribonucleoside + Orthophosphate (R03346, EC 3.1.3.5). Catalysed by 5'-nucleotidase: AT03_06665; 5'/3'-nucleotidase: surE (AT03_04780); 5'-nucleotidase / UDP-sugar diphosphatase: ushA (AT03_16375).
  Nicotinate D-ribonucleoside <=> Nicotinate. Nicotinate D-ribonucleoside + Orthophosphate <=> Nicotinate + alpha-D-Ribose 1-phosphate + H+ (R02295, EC 2.4.2.1). Catalysed by purine-nucleoside phosphorylase: AT03_06820; purine-nucleoside phosphorylase: deoD (AT03_04230).
  Deamino-NAD+ => Nicotinate D-ribonucleotide. Deamino-NAD+ + H2O <=> AMP + Nicotinate D-ribonucleotide (R03004, EC 3.6.1.22, 3.6.1.9). Catalysed by NAD+ diphosphatase: nudC (AT03_02290); nucleoside triphosphate diphosphatase: mazG (AT03_06045).
  NAD+ => Nicotinamide D-ribonucleotide. NAD+ + H2O <=> AMP + Nicotinamide D-ribonucleotide (R00103, EC 3.6.1.22, 3.6.1.9). Catalysed by NAD+ diphosphatase: nudC; nucleoside triphosphate diphosphatase: mazG.
  NAD+ => NADP+. ATP + NAD+ <=> ADP + NADP+ (R00104, EC 2.7.1.23). Catalysed by NAD+ kinase: ppnK (AT03_05860).
  NAD+ <=> NADP+. NADPH + NAD+ + H+ <=> NADP+ + NADH + H+ (R13176, EC 7.1.1.1). Catalysed by proton-translocating NAD(P)+ transhydrogenase subunit alpha: pntA (AT03_10950); proton-translocating NAD(P)+ transhydrogenase subunit beta: pntB (AT03_10955).
  Nicotinamide D-ribonucleotide => Nicotinamide-beta-riboside. Nicotinamide D-ribonucleotide + H2O <=> Nicotinamide-beta-riboside + Orthophosphate (R02323, EC 3.1.3.5). Catalysed by 5'-nucleotidase: AT03_06665; 5'/3'-nucleotidase: surE; 5'-nucleotidase / UDP-sugar diphosphatase: ushA.
  Nicotinamide-beta-riboside <=> Nicotinamide. Nicotinamide-beta-riboside + Orthophosphate <=> Nicotinamide + alpha-D-Ribose 1-phosphate (R02294, EC 2.4.2.1). Catalysed by purine-nucleoside phosphorylase: AT03_06820; purine-nucleoside phosphorylase: deoD.

Name of this pathway: Nicotinate and nicotinamide metabolism - Hafnia alvei
KEGG pathway hav00760
Class: Metabolism > Metabolism of cofactors and vitamins
